Regulon: ORGLA08G0193700 targets (part 2 of 4)
Species: Oryza glaberrima
Database: PlantRegMap
Method: promoter motif matches that lie in conserved elements or pass the FunTFBS conservation filter

Targets with a functional binding site (FunTFBS), continued:
ORGLA01G0316500, EPlOGLG00000004092, ORGLA09G0124200, ORGLA06G0228100, EPlOGLG00000007614, ORGLA08G0052300, ORGLA07G0175500, ORGLA10G0082900, EPlOGLG00000025323, ORGLA01G0295800, ORGLA12G0114300, ORGLA03G0379700, ORGLA02G0022400, ORGLA08G0094100, ORGLA04G0145300, ORGLA10G0018700, ORGLA01G0259300, ORGLA03G0197700, ORGLA01G0289000, ORGLA01G0155600, ORGLA04G0091500, ORGLA03G0307600, ORGLA10G0069100, EPlOGLG00000025762, ORGLA02G0069500,
EPlOGLG00000011065, ORGLA02G0162200, ORGLA08G0005500, ORGLA06G0047600, ORGLA08G0159500, ORGLA09G0135300, ORGLA08G0128600, ORGLA07G0154900, ORGLA11G0028100, ORGLA06G0288800, ORGLA01G0060800, ORGLA07G0127200, ORGLA02G0254900, ORGLA12G0066600, EPlOGLG00000020459, EPlOGLG00000020230, ORGLA06G0131400, ORGLA07G0208500, EPlOGLG00000029909, ORGLA02G0326200, ORGLA02G0064200, ORGLA01G0327200, ORGLA08G0012900, ORGLA02G0237200, ORGLA05G0207200,
ORGLA03G0335100, EPlOGLG00000005159, ORGLA02G0156800, ORGLA04G0102900, ORGLA07G0053100, ORGLA02G0185100, ORGLA02G0247200, ORGLA06G0118800, ORGLA06G0070700, ORGLA06G0010200, EPlOGLG00000016485, ORGLA07G0105800, ORGLA03G0017500, EPlOGLG00000006568, EPlOGLG00000003920, ORGLA01G0083000, ORGLA03G0142800, ORGLA12G0165100, ORGLA07G0056700, ORGLA03G0137100, ORGLA04G0235900, ORGLA01G0000500, ORGLA11G0044700, ORGLA11G0209500, ORGLA10G0098600,
EPlOGLG00000035629, ORGLA02G0055600, ORGLA02G0263500, ORGLA10G0101800, ORGLA08G0176500, ORGLA02G0040900, ORGLA03G0161200, ORGLA01G0363100, ORGLA06G0063200, EPlOGLG00000001838, ORGLA07G0008500, EPlOGLG00000020017, EPlOGLG00000002153, ORGLA07G0211400, ORGLA02G0102800, EPlOGLG00000013228, EPlOGLG00000039819, ORGLA03G0060600, EPlOGLG00000036150, ORGLA01G0087300, ORGLA01G0100200, EPlOGLG00000003179, ORGLA01G0321300, ORGLA02G0019200, ORGLA03G0071900,
ORGLA12G0049900, ORGLA09G0078200, ORGLA06G0056900, EPlOGLG00000008609, EPlOGLG00000024001, ORGLA03G0214300, EPlOGLG00000012800, ORGLA03G0063500, ORGLA11G0028900, ORGLA10G0133300, ORGLA04G0102400, ORGLA02G0204100, EPlOGLG00000003093, ORGLA01G0395500, ORGLA06G0114200, EPlOGLG00000032156, ORGLA06G0278800, ORGLA09G0066600, ORGLA03G0360600, ORGLA06G0028100, ORGLA06G0083000, ORGLA03G0136600, ORGLA03G0403500, EPlOGLG00000020063, ORGLA11G0034400,
EPlOGLG00000003861, ORGLA01G0091000, ORGLA01G0412700, ORGLA12G0085800, ORGLA01G0012100, ORGLA03G0080400, ORGLA04G0127800, ORGLA08G0187600, ORGLA01G0154900, ORGLA01G0040400, ORGLA01G0087200, ORGLA06G0202200, ORGLA12G0136400, ORGLA09G0143700, ORGLA01G0009900, ORGLA05G0072000, ORGLA03G0224700, ORGLA05G0011000, ORGLA12G0093000, ORGLA12G0088800, ORGLA03G0279300, EPlOGLG00000027988, EPlOGLG00000018941, ORGLA03G0076100, ORGLA11G0209700,
ORGLA02G0169300, ORGLA08G0167900, ORGLA11G0164700, ORGLA02G0173200, ORGLA01G0372300, EPlOGLG00000041055, ORGLA06G0210800, ORGLA05G0221000, EPlOGLG00000001996, ORGLA09G0028300, ORGLA07G0266100, ORGLA06G0041300, ORGLA01G0367600, ORGLA01G0068000, EPlOGLG00000015040, ORGLA12G0093200, ORGLA06G0142900, ORGLA01G0012400, ORGLA01G0154200, ORGLA04G0156800, ORGLA02G0252600, ORGLA03G0075200, EPlOGLG00000041002, ORGLA05G0048100, ORGLA06G0070200,
ORGLA04G0133500, ORGLA08G0018900, ORGLA03G0115800, EPlOGLG00000029465, ORGLA06G0219500, ORGLA06G0068200, EPlOGLG00000021362, ORGLA01G0070300, ORGLA02G0036300, ORGLA03G0100400, ORGLA04G0176200, ORGLA03G0040200, EPlOGLG00000009768, ORGLA05G0090100, ORGLA10G0003700, ORGLA03G0181500, ORGLA05G0141800, ORGLA07G0005500, ORGLA03G0407900, ORGLA03G0104700, EPlOGLG00000015759, ORGLA07G0252000, ORGLA10G0105200, EPlOGLG00000035343, ORGLA01G0246400,
ORGLA03G0181300, ORGLA03G0040800, ORGLA07G0105300, ORGLA02G0113400, ORGLA06G0145200, ORGLA07G0250000, EPlOGLG00000022946, ORGLA02G0053800, ORGLA03G0023400, ORGLA01G0262100, ORGLA04G0135300, ORGLA06G0111300, ORGLA08G0122200, ORGLA11G0002600, ORGLA12G0006400, ORGLA11G0105300, ORGLA07G0072600, EPlOGLG00000036794, ORGLA12G0163200, ORGLA07G0182500, ORGLA03G0313900, EPlOGLG00000025446, ORGLA12G0135100, EPlOGLG00000025409, ORGLA02G0113200,
ORGLA01G0167800, ORGLA05G0212500, ORGLA04G0100300, ORGLA08G0187800, EPlOGLG00000031357, ORGLA09G0044500, EPlOGLG00000025212, ORGLA06G0042100, EPlOGLG00000031802, ORGLA06G0134000, ORGLA06G0120100, ORGLA07G0153400, ORGLA02G0110300, ORGLA10G0103200, EPlOGLG00000030019, ORGLA08G0184200, ORGLA02G0021000, ORGLA05G0199900, ORGLA02G0202300, EPlOGLG00000018838, ORGLA01G0363500, ORGLA02G0264500, ORGLA03G0040700, ORGLA07G0115500, ORGLA03G0332100,
ORGLA01G0396500, EPlOGLG00000018216, ORGLA11G0155800, ORGLA01G0371300, ORGLA03G0142100, EPlOGLG00000032285, ORGLA09G0076000, ORGLA01G0051100, ORGLA03G0416700, EPlOGLG00000012875, ORGLA02G0182300, ORGLA11G0009100, EPlOGLG00000038724, ORGLA06G0026100, ORGLA05G0090200, ORGLA02G0085600, ORGLA01G0071800, EPlOGLG00000035501, ORGLA08G0054700, ORGLA09G0017600, ORGLA01G0262600, ORGLA11G0115800, ORGLA02G0177800, EPlOGLG00000020945, ORGLA08G0098600,
ORGLA05G0184400, ORGLA06G0007300, ORGLA11G0042600, ORGLA10G0070600, ORGLA01G0071500, EPlOGLG00000032185, ORGLA03G0114700, ORGLA06G0102800, ORGLA07G0182100, ORGLA12G0075400, ORGLA03G0088600, ORGLA08G0224200, ORGLA09G0117300, EPlOGLG00000024395, ORGLA10G0102100, ORGLA04G0056400, EPlOGLG00000029517, ORGLA01G0115100, ORGLA03G0008700, ORGLA01G0310400, ORGLA06G0165500, ORGLA03G0159900, ORGLA02G0185700, ORGLA03G0096700, ORGLA08G0219600,
ORGLA11G0022000, EPlOGLG00000030584, ORGLA03G0070100, EPlOGLG00000015630, ORGLA08G0130700, ORGLA02G0028200, ORGLA03G0402400, EPlOGLG00000030799, ORGLA03G0274500, ORGLA12G0152800, ORGLA02G0023300, ORGLA10G0078500, EPlOGLG00000037261, ORGLA03G0172900, ORGLA09G0069000, ORGLA11G0036500, ORGLA07G0176700, ORGLA09G0140900, ORGLA04G0138700, ORGLA02G0103000, ORGLA02G0118200, ORGLA03G0134700, ORGLA12G0152400, ORGLA03G0389800, ORGLA06G0165800,
ORGLA02G0248700, ORGLA07G0162600, ORGLA03G0152300, ORGLA06G0229100, ORGLA01G0364200, ORGLA04G0140800, ORGLA12G0076000, EPlOGLG00000032415, ORGLA07G0067600, ORGLA07G0035000, ORGLA02G0093200, EPlOGLG00000023681, ORGLA12G0075100, ORGLA02G0055900, ORGLA10G0150800, ORGLA07G0041900, ORGLA06G0129000, EPlOGLG00000033951, ORGLA11G0030100, ORGLA01G0207300, ORGLA05G0161300, ORGLA01G0317800, EPlOGLG00000037598, ORGLA01G0100500, EPlOGLG00000035814,
ORGLA04G0231300, ORGLA09G0102000, ORGLA12G0046500, EPlOGLG00000016323, EPlOGLG00000040217, ORGLA08G0020100, EPlOGLG00000020068, ORGLA08G0225700, ORGLA03G0127600, ORGLA02G0218200, ORGLA03G0390700, ORGLA02G0068900, ORGLA02G0334700, ORGLA03G0361400, ORGLA02G0233700, ORGLA01G0237700, ORGLA02G0027400, EPlOGLG00000033521, EPlOGLG00000023990, ORGLA03G0065900, ORGLA08G0230700, ORGLA03G0143300, ORGLA10G0167800, ORGLA05G0083700, ORGLA07G0139300,
ORGLA01G0232700, ORGLA07G0261700, ORGLA09G0019000, ORGLA06G0058700, ORGLA06G0037300, ORGLA03G0197100, ORGLA02G0030500, ORGLA09G0128100, ORGLA03G0384100, EPlOGLG00000013428, ORGLA12G0127800, ORGLA07G0154400, ORGLA05G0109400, ORGLA03G0151500, ORGLA05G0054800, ORGLA11G0002700, ORGLA09G0112100, EPlOGLG00000019595, ORGLA05G0066400, ORGLA05G0245100, ORGLA07G0196600, ORGLA05G0213000, ORGLA03G0096600, ORGLA09G0136900, EPlOGLG00000017485,
ORGLA01G0090300, ORGLA03G0018300, ORGLA01G0180000, EPlOGLG00000009674, ORGLA11G0046000, EPlOGLG00000033686, ORGLA02G0013800, ORGLA02G0014500, ORGLA12G0123100, EPlOGLG00000025942, EPlOGLG00000007316, ORGLA07G0168000, ORGLA12G0039900, EPlOGLG00000006518, ORGLA03G0070900, EPlOGLG00000015059, ORGLA06G0042800, ORGLA08G0049200, ORGLA03G0135000, ORGLA03G0053000, ORGLA04G0238800, ORGLA02G0267900, ORGLA01G0352200, ORGLA02G0190400, ORGLA09G0141900,
ORGLA11G0146800, ORGLA01G0328200, ORGLA02G0269800, ORGLA10G0115800, ORGLA03G0036000, EPlOGLG00000026929, ORGLA10G0116300, ORGLA08G0227000, ORGLA01G0081200, ORGLA07G0087000, ORGLA02G0205100, ORGLA03G0228300, ORGLA06G0126100, ORGLA07G0163500, ORGLA11G0150400, ORGLA04G0062200, ORGLA02G0203700, ORGLA10G0113100, ORGLA05G0037000, ORGLA07G0195100, ORGLA07G0118000, ORGLA01G0305500, ORGLA01G0157400, ORGLA03G0162600, ORGLA08G0113100,
ORGLA07G0179500, ORGLA04G0251700, ORGLA03G0165700, ORGLA04G0243900, ORGLA06G0229700, ORGLA03G0060700, ORGLA02G0239100, ORGLA01G0082000, ORGLA06G0292100, ORGLA01G0160900, ORGLA12G0000500, EPlOGLG00000040986, ORGLA01G0400000, ORGLA12G0035400, ORGLA10G0148900, EPlOGLG00000011441, ORGLA03G0133500, ORGLA03G0382600, ORGLA01G0329100, ORGLA12G0124400, ORGLA03G0174800, EPlOGLG00000025527, ORGLA09G0138400, EPlOGLG00000025381, ORGLA07G0044200,
ORGLA06G0103800, ORGLA01G0280500, ORGLA06G0021600, ORGLA01G0218100, EPlOGLG00000039291, ORGLA04G0246500, ORGLA09G0159900, ORGLA09G0050100, ORGLA03G0306500, EPlOGLG00000038572, ORGLA11G0160100, ORGLA06G0289000, ORGLA02G0036700, EPlOGLG00000034079, ORGLA02G0180600, ORGLA05G0138300, ORGLA03G0223400, ORGLA03G0269500, EPlOGLG00000025010, ORGLA05G0030700, EPlOGLG00000020065, ORGLA04G0238900, EPlOGLG00000016777, EPlOGLG00000016982, ORGLA03G0356300,
EPlOGLG00000038489, ORGLA07G0220200, EPlOGLG00000035643, ORGLA08G0021200, ORGLA12G0129000, ORGLA04G0096600, ORGLA08G0153200, ORGLA07G0164800, EPlOGLG00000015258, ORGLA12G0165800, ORGLA03G0088700, ORGLA12G0155300, ORGLA02G0200100, ORGLA08G0174700, ORGLA03G0122100, ORGLA04G0248200, ORGLA03G0157100, EPlOGLG00000020231, ORGLA05G0134900, ORGLA01G0386800, ORGLA09G0122200, EPlOGLG00000012724, ORGLA05G0047800, EPlOGLG00000023696, ORGLA04G0224100,
EPlOGLG00000003115, ORGLA04G0199300, ORGLA06G0019200, ORGLA02G0229500, ORGLA12G0061400, ORGLA05G0206100, ORGLA11G0054600, ORGLA12G0028300, EPlOGLG00000020039, ORGLA06G0158500, ORGLA09G0119500, ORGLA05G0219500, ORGLA06G0226500, ORGLA06G0137100, ORGLA05G0167900, EPlOGLG00000002204, ORGLA04G0026400, ORGLA09G0150200, ORGLA09G0141000

Targets with a motif in a conserved element (4556):
ORGLA01G0301100, ORGLA12G0148300, EPlOGLG00000014610, EPlOGLG00000002343, ORGLA04G0033600, ORGLA06G0153000, ORGLA03G0016300, ORGLA08G0154100, ORGLA11G0134500, ORGLA01G0365300, EPlOGLG00000036107, ORGLA08G0132000, ORGLA08G0003300, ORGLA02G0052000, ORGLA03G0171400, ORGLA01G0380000, ORGLA08G0030800, ORGLA07G0123500, EPlOGLG00000029700, ORGLA02G0313500, ORGLA03G0014800, ORGLA11G0175000, ORGLA03G0310200, ORGLA02G0164000, EPlOGLG00000001503,
ORGLA02G0322000, ORGLA08G0086600, ORGLA03G0109000, ORGLA02G0337600, ORGLA12G0016400, ORGLA05G0031000, ORGLA12G0197500, ORGLA01G0227100, ORGLA04G0215800, ORGLA07G0047500, ORGLA02G0258200, ORGLA03G0069600, ORGLA03G0021900, ORGLA05G0179100, ORGLA06G0096700, EPlOGLG00000003057, EPlOGLG00000024208, ORGLA10G0072700, ORGLA03G0047800, ORGLA03G0301900, ORGLA11G0113500, ORGLA08G0236500, ORGLA01G0144900, ORGLA08G0165200, ORGLA02G0098100,
ORGLA06G0210100, EPlOGLG00000035599, ORGLA04G0110500, ORGLA12G0053500, ORGLA08G0114000, EPlOGLG00000004697, ORGLA06G0068800, ORGLA04G0114400, ORGLA03G0075000, ORGLA06G0174400, ORGLA03G0141300, ORGLA03G0112200, ORGLA03G0414100, ORGLA04G0178300, ORGLA03G0020400, ORGLA06G0082800, ORGLA03G0328300, ORGLA05G0186400, ORGLA12G0109400, ORGLA03G0168100, ORGLA09G0104400, ORGLA09G0127000, ORGLA05G0174200, ORGLA04G0216600, ORGLA02G0055400,
ORGLA03G0164200, ORGLA12G0139800, EPlOGLG00000011619, ORGLA08G0187700, ORGLA02G0142100, EPlOGLG00000020029, ORGLA11G0196000, ORGLA07G0002600, ORGLA09G0089500, ORGLA03G0100500, EPlOGLG00000029784, ORGLA03G0380300, ORGLA12G0037700, EPlOGLG00000040031, ORGLA06G0033000, EPlOGLG00000027954, ORGLA06G0041600, ORGLA01G0088800, ORGLA04G0211500, EPlOGLG00000040685, ORGLA04G0182200, ORGLA08G0040800, ORGLA06G0014800, ORGLA02G0268700, ORGLA02G0301600,
ORGLA07G0203700, ORGLA05G0098700, ORGLA06G0221700, ORGLA08G0005400, ORGLA06G0189800, ORGLA02G0278500, EPlOGLG00000030819, ORGLA06G0023900, ORGLA03G0129200, EPlOGLG00000003082, EPlOGLG00000041082, ORGLA03G0346400, ORGLA08G0040300, EPlOGLG00000010327, ORGLA08G0063900, ORGLA02G0024100, ORGLA11G0139500, ORGLA04G0127700, ORGLA01G0405100, ORGLA01G0182300, ORGLA06G0087700, ORGLA02G0323400, ORGLA03G0167500, ORGLA12G0028200, ORGLA08G0014000,
ORGLA11G0068900, ORGLA02G0330700, ORGLA12G0042600, ORGLA04G0179200, ORGLA08G0157900, EPlOGLG00000035617, ORGLA03G0226000, ORGLA12G0182800, ORGLA01G0250400, ORGLA10G0132500, ORGLA02G0314500, EPlOGLG00000004974, ORGLA02G0263900, EPlOGLG00000032081, ORGLA11G0028600, ORGLA05G0126900, ORGLA07G0196200, ORGLA06G0063700, ORGLA03G0048100, ORGLA10G0143900, ORGLA01G0037500, ORGLA02G0274500, ORGLA03G0348800, ORGLA03G0348400, ORGLA10G0126300,
ORGLA10G0082500, ORGLA01G0325400, EPlOGLG00000033187, ORGLA11G0130200, ORGLA07G0007600, ORGLA03G0372700, ORGLA05G0207300, TOP6A, ORGLA03G0113900, ORGLA07G0208700, ORGLA06G0225000, ORGLA02G0115400, ORGLA04G0205400, ORGLA06G0273900, ORGLA12G0148000, EPlOGLG00000018451, ORGLA10G0043100, ORGLA09G0060600, ORGLA01G0094400, EPlOGLG00000004011, ORGLA07G0065900, EPlOGLG00000029276, ORGLA03G0165400, EPlOGLG00000020887, ORGLA01G0359700,
ORGLA06G0225200, EPlOGLG00000004466, ORGLA06G0075700, ORGLA07G0237700, ORGLA02G0041300, ORGLA10G0113500, ORGLA05G0136200, ORGLA12G0037500, ORGLA01G0277900, ORGLA07G0164700, ORGLA04G0075800, ORGLA08G0110000, ORGLA07G0076400, ORGLA01G0211200, ORGLA08G0227400, ORGLA03G0346900, ORGLA12G0203600, ORGLA12G0133200, EPlOGLG00000019412, EPlOGLG00000004463, ORGLA10G0123300, ORGLA08G0168100, ORGLA04G0254900, ORGLA03G0131000, ORGLA01G0303300,
ORGLA06G0081100, ORGLA03G0417400, ORGLA05G0165400, ORGLA05G0004700, ORGLA04G0174900, EPlOGLG00000003108, EPlOGLG00000024140, ORGLA06G0226600, EPlOGLG00000020199, ORGLA03G0074000, ORGLA01G0034600, ORGLA05G0239100, ORGLA03G0073600, EPlOGLG00000015753, ORGLA10G0080500, ORGLA07G0203900, EPlOGLG00000031233, ORGLA11G0153800, ORGLA02G0001700, ORGLA06G0010500, ORGLA05G0195900, ORGLA04G0171100, ORGLA03G0381200, ORGLA08G0101900, ORGLA03G0373400,
ORGLA10G0084500, EPlOGLG00000003124, ORGLA03G0115600, ORGLA01G0357000, EPlOGLG00000001266, ORGLA06G0057800, ORGLA02G0274000, ORGLA12G0173100, ORGLA03G0188200, ORGLA04G0206900, ORGLA06G0222900, ORGLA09G0001400, ORGLA10G0081900, ORGLA01G0208300, ORGLA05G0049600, ORGLA11G0032200, ORGLA05G0047000, ORGLA02G0088400, ORGLA02G0069400, ORGLA03G0215900, ORGLA06G0282200, ORGLA02G0035100, ORGLA06G0020000, ORGLA05G0189300, ORGLA10G0140700,
EPlOGLG00000029675, EPlOGLG00000020160, ORGLA01G0264100, ORGLA02G0017900, ORGLA11G0181000, ORGLA12G0118600, EPlOGLG00000005716, ORGLA03G0113200, ORGLA04G0174800, ORGLA04G0155700, ORGLA08G0181100, ORGLA06G0048200, ORGLA03G0276000, EPlOGLG00000039873, ORGLA07G0217200, ORGLA12G0011500, ORGLA03G0137700, ORGLA05G0174800, ORGLA02G0008400, ORGLA07G0259500, ORGLA07G0251400, ORGLA12G0108100, ORGLA01G0078100, ORGLA02G0045300, ORGLA12G0012500,
ORGLA03G0350900, ORGLA03G0028300, ORGLA11G0051600, ORGLA04G0166400, ORGLA01G0308300, ORGLA09G0079300, ORGLA03G0040400, ORGLA07G0149000, ORGLA06G0066100, ORGLA07G0243800, ORGLA02G0177300, EPlOGLG00000015649, ORGLA03G0082800, ORGLA02G0259500, ORGLA02G0211400, ORGLA11G0134800, ORGLA06G0152400, ORGLA02G0000700, EPlOGLG00000034707, ORGLA03G0015900, ORGLA04G0144300, ORGLA08G0236400, ORGLA01G0247900, ORGLA02G0062600, EPlOGLG00000013931,
EPlOGLG00000019131, ORGLA06G0118300, ORGLA06G0135900, ORGLA11G0128900, ORGLA01G0244700, EPlOGLG00000024609, ORGLA09G0134400, ORGLA01G0234200, EPlOGLG00000018475, ORGLA08G0190600, ORGLA03G0013000, ORGLA09G0109200, ORGLA01G0165900, ORGLA06G0151800, ORGLA01G0292400, EPlOGLG00000020302, ORGLA01G0029200, ORGLA10G0100500, ORGLA09G0009500, ORGLA02G0296300, ORGLA04G0073600, ORGLA10G0028600, ORGLA04G0270800, ORGLA01G0214000, ORGLA09G0115200,
ORGLA07G0032600, ORGLA06G0192900, ORGLA01G0034200, ORGLA09G0001900, ORGLA02G0301800, ORGLA07G0160200, ORGLA02G0188000, EPlOGLG00000027688, EPlOGLG00000002584, ORGLA03G0140200, ORGLA01G0248200, ORGLA01G0294800, ORGLA07G0035400, ORGLA03G0070300, ORGLA02G0177600, ORGLA09G0176600, ORGLA05G0013300, EPlOGLG00000031484, ORGLA02G0303400, ORGLA07G0059400, ORGLA12G0096900, ORGLA04G0127200, ORGLA02G0161700, ORGLA01G0293000, ORGLA06G0019000,
ORGLA09G0077200, ORGLA03G0183400, ORGLA03G0027800, ORGLA04G0138000, EPlOGLG00000017580, ORGLA10G0129900, ORGLA01G0062500, EPlOGLG00000037575, ORGLA08G0224700, ORGLA03G0369200, ORGLA07G0214200, ORGLA04G0221900, EPlOGLG00000036331, ORGLA02G0325100, EPlOGLG00000019889, ORGLA06G0194300, ORGLA10G0110900, ORGLA03G0187000, ORGLA01G0319700, ORGLA03G0110500, ORGLA02G0298200, EPlOGLG00000040382, ORGLA11G0221200, EPlOGLG00000007459, ORGLA10G0151800,
ORGLA04G0182600, ORGLA02G0304900, ORGLA08G0092500, ORGLA05G0220700, ORGLA01G0032700, ORGLA01G0299400, EPlOGLG00000017421, ORGLA01G0301800, ORGLA02G0298900, ORGLA07G0182600, ORGLA12G0117100, ORGLA05G0229000, EPlOGLG00000039521, ORGLA01G0096300, ORGLA01G0227400, ORGLA03G0081600, ORGLA04G0221600, ORGLA06G0104000, ORGLA05G0033200, ORGLA08G0077900, ORGLA03G0112400, ORGLA01G0007500, ORGLA09G0033900, ORGLA04G0110800, ORGLA02G0110700,
EPlOGLG00000019945, ORGLA12G0201700, ORGLA04G0064600, ORGLA09G0035400, ORGLA07G0096000, ORGLA04G0178600, ORGLA07G0231900, ORGLA07G0109800, EPlOGLG00000029974, ORGLA02G0018400, ORGLA03G0063800, ORGLA07G0149700, ORGLA01G0012200, ORGLA04G0234400, ORGLA01G0329500, ORGLA04G0188000, ORGLA02G0337300, ORGLA05G0057800, EPlOGLG00000040152, ORGLA06G0223900, ORGLA04G0223900, ORGLA01G0361200, ORGLA08G0090600, ORGLA07G0245800, ORGLA07G0027400,
ORGLA08G0162900, ORGLA02G0154500, ORGLA08G0179300, ORGLA05G0171500, ORGLA07G0231300, ORGLA12G0051500, ORGLA05G0169200, ORGLA02G0077200, ORGLA06G0187100, ORGLA01G0333600, ORGLA05G0016600, ORGLA05G0206200, ORGLA01G0087400, ORGLA08G0143700, ORGLA04G0102300, EPlOGLG00000024319, ORGLA12G0005200, ORGLA03G0111900, ORGLA03G0126500, ORGLA03G0174400, ORGLA02G0192600, ORGLA06G0256200, ORGLA03G0320000, ORGLA11G0175100, ORGLA06G0278000,
ORGLA03G0294600, ORGLA12G0039100, EPlOGLG00000041030, ORGLA06G0100800, EPlOGLG00000003913, ORGLA08G0138400, ORGLA06G0255200, ORGLA04G0207800, ORGLA03G0117700, ORGLA06G0145300, ORGLA07G0063000, EPlOGLG00000004914, EPlOGLG00000015030, ORGLA01G0109600, ORGLA02G0205800, ORGLA08G0176400, EPlOGLG00000006532, ORGLA07G0166700, ORGLA04G0118900, ORGLA12G0117300, ORGLA03G0102400, ORGLA06G0083900, ORGLA04G0253300, ORGLA11G0025400, ORGLA03G0365800,
EPlOGLG00000040964, ORGLA07G0053800, ORGLA01G0387800, ORGLA05G0019400, ORGLA03G0008300, EPlOGLG00000031229, ORGLA01G0044100, ORGLA06G0178200, ORGLA03G0131900, ORGLA12G0056200, EPlOGLG00000034063, ORGLA03G0274600, ORGLA04G0006300, ORGLA03G0162700, ORGLA03G0365700, ORGLA02G0319900, ORGLA01G0168100, ORGLA08G0041000, EPlOGLG00000032686, ORGLA01G0353400, ORGLA01G0041300, EPlOGLG00000032814, ORGLA12G0039200, ORGLA07G0200800, ORGLA04G0271300,
ORGLA02G0036900, ORGLA02G0083000, ORGLA07G0207700, ORGLA06G0237700, ORGLA05G0038400, ORGLA06G0283200, ORGLA05G0077700, ORGLA10G0035000, ORGLA12G0139900, ORGLA11G0151200, ORGLA12G0128300, ORGLA09G0157700, ORGLA08G0025800, ORGLA07G0123000, ORGLA12G0098100, ORGLA06G0096800, ORGLA08G0134100, ORGLA01G0228200, ORGLA12G0038600, ORGLA06G0088400, EPlOGLG00000027025, ORGLA06G0132800, ORGLA12G0154700, ORGLA07G0033300, ORGLA03G0382800,
ORGLA02G0194300, ORGLA04G0157900, EPlOGLG00000029856, ORGLA06G0200900, EPlOGLG00000002636, ORGLA01G0001900, ORGLA06G0218200, EPlOGLG00000027059, ORGLA06G0220000, ORGLA03G0090300, ORGLA04G0173700, ORGLA11G0212100, ORGLA03G0074400, ORGLA03G0348900, EPlOGLG00000032664, ORGLA03G0021600, ORGLA05G0053400, ORGLA06G0059800, ORGLA07G0264100, EPlOGLG00000031551, ORGLA07G0061400, ORGLA06G0042200, ORGLA08G0040200, ORGLA03G0016600, ORGLA08G0168500,
ORGLA01G0146300, ORGLA02G0169600, ORGLA03G0390500, ORGLA02G0337100, ORGLA02G0014400, EPlOGLG00000001860, ORGLA09G0008700, EPlOGLG00000010492, ORGLA01G0308800, EPlOGLG00000013217, ORGLA09G0123700, ORGLA03G0341300, ORGLA04G0213700, EPlOGLG00000013336, ORGLA07G0156600, ORGLA01G0097200, ORGLA01G0361100, ORGLA01G0260600, ORGLA06G0087400, ORGLA02G0329600, ORGLA08G0053900, ORGLA07G0041000, ORGLA08G0116500, ORGLA02G0020400, ORGLA01G0065700,
ORGLA10G0123100, ORGLA02G0280300, ORGLA05G0105700, EPlOGLG00000019967, ORGLA01G0372400, ORGLA06G0017000, ORGLA08G0033700, ORGLA05G0007400, EPlOGLG00000012203, ORGLA07G0245900, ORGLA07G0038200, ORGLA01G0325100, ORGLA03G0339300, ORGLA04G0197200, ORGLA03G0179000, ORGLA07G0149200, ORGLA05G0133400, EPlOGLG00000029649, ORGLA03G0406100, ORGLA12G0144100, ORGLA01G0197800, ORGLA04G0159000, ORGLA08G0176900, ORGLA02G0327800, ORGLA04G0263700,
ORGLA07G0246200, ORGLA10G0021400, EPlOGLG00000030912, ORGLA04G0247500, ORGLA01G0180600, EPlOGLG00000034624, ORGLA07G0217400, ORGLA06G0127400, ORGLA02G0254100, ORGLA01G0244900, ORGLA07G0147500, ORGLA04G0215900, ORGLA01G0106200, ORGLA07G0257500, ORGLA01G0395700, ORGLA02G0246500, ORGLA03G0061400, ORGLA11G0152300, ORGLA08G0073000, ORGLA09G0114400, ORGLA07G0168900, ORGLA10G0098400, EPlOGLG00000007281, ORGLA02G0221700, ORGLA12G0198000,
ORGLA12G0170300, ORGLA11G0039900, ORGLA06G0163900, ORGLA02G0057500, ORGLA08G0180600, EPlOGLG00000003105, ORGLA03G0057100, ORGLA12G0199700, ORGLA03G0139700, ORGLA04G0138100, ORGLA07G0185300, ORGLA05G0020300, ORGLA01G0357600, ORGLA01G0366500, ORGLA04G0164600, EPlOGLG00000020268, ORGLA01G0231800, EPlOGLG00000009521, ORGLA08G0171300, EPlOGLG00000028171, ORGLA03G0226600, EPlOGLG00000012441, ORGLA03G0133100, ORGLA05G0158300, ORGLA07G0178400,
ORGLA01G0249100, EPlOGLG00000029541, ORGLA09G0156000, ORGLA03G0218100, ORGLA03G0157400, ORGLA02G0257000, ORGLA05G0229700, EPlOGLG00000036978, EPlOGLG00000030629, ORGLA03G0343100, ORGLA05G0220500, ORGLA07G0040200, ORGLA06G0209800, ORGLA01G0043900, ORGLA04G0004100, ORGLA12G0130000, ORGLA04G0136400, ORGLA06G0223300, ORGLA06G0120500, EPlOGLG00000015939, ORGLA07G0042700, ORGLA01G0246100, ORGLA08G0008100, ORGLA09G0135800, ORGLA08G0111700,
ORGLA10G0128800, ORGLA07G0041300, ORGLA09G0034400, ORGLA01G0338600, ORGLA07G0185100, ORGLA03G0009000, ORGLA04G0145800, ORGLA12G0075600, ORGLA04G0223500, ORGLA05G0015100, ORGLA03G0388300, EPlOGLG00000040976, ORGLA05G0088800, ORGLA04G0253000, ORGLA05G0006300, ORGLA03G0218600, EPlOGLG00000004450, EPlOGLG00000019372, EPlOGLG00000020014, ORGLA02G0100500, ORGLA06G0086900, ORGLA09G0060300, ORGLA12G0138200, ORGLA09G0027900, ORGLA03G0324600,
EPlOGLG00000007805, ORGLA07G0101200, EPlOGLG00000011414, ORGLA02G0032900, ORGLA02G0127200, EPlOGLG00000001945, ORGLA02G0281400, ORGLA03G0031400, ORGLA12G0196400, ORGLA06G0151300, ORGLA04G0197500, EPlOGLG00000025428, ORGLA03G0328700, ORGLA11G0148300, ORGLA08G0002900, EPlOGLG00000013423, ORGLA02G0231700, ORGLA01G0166900, ORGLA03G0136800, ORGLA05G0046700, ORGLA01G0042900, ORGLA10G0114300, ORGLA11G0008800, ORGLA03G0129400, ORGLA03G0301200,
ORGLA01G0075200, ORGLA05G0020500, EPlOGLG00000020186, EPlOGLG00000018330, ORGLA03G0168600, ORGLA06G0279000, ORGLA04G0234100, ORGLA03G0019400, ORGLA03G0046500, ORGLA01G0101200, ORGLA07G0217300, ORGLA04G0189100, ORGLA10G0082200, ORGLA02G0179800, ORGLA06G0138900, EPlOGLG00000004143, ORGLA05G0041800, EPlOGLG00000015662, ORGLA04G0080900, EPlOGLG00000017726, ORGLA01G0309900, ORGLA12G0109100, EPlOGLG00000019926, ORGLA01G0210300, ORGLA11G0158400,
ORGLA12G0161400, ORGLA03G0320300, ORGLA08G0125300, EPlOGLG00000004225, ORGLA02G0335700, ORGLA03G0225500, ORGLA03G0111200, ORGLA07G0027200, ORGLA01G0037100, ORGLA08G0164500, ORGLA10G0167900, ORGLA01G0283800, ORGLA12G0057100, ORGLA03G0256900, EPlOGLG00000031053, ORGLA10G0114800, ORGLA08G0163400, ORGLA04G0095700, ORGLA07G0030800, ORGLA04G0107800, EPlOGLG00000026319, ORGLA01G0070500, ORGLA07G0177900, ORGLA03G0121500, EPlOGLG00000024984,
ORGLA07G0099700, ORGLA03G0049600, ORGLA03G0085500, ORGLA06G0069700, ORGLA05G0008100, ORGLA09G0014400, ORGLA06G0200600, ORGLA03G0080300, ORGLA12G0138000, ORGLA05G0013600, ORGLA01G0408600, ORGLA08G0150000, ORGLA01G0224800, EPlOGLG00000026927, EPlOGLG00000004488, ORGLA03G0209500, ORGLA03G0106900, ORGLA03G0177300, ORGLA07G0066500, ORGLA05G0085700, ORGLA03G0035300, EPlOGLG00000019976, ORGLA03G0053300, EPlOGLG00000035612, ORGLA09G0055800,
ORGLA01G0044600, ORGLA06G0083500, ORGLA08G0190500, ORGLA01G0317500, ORGLA04G0211700, ORGLA02G0274600, ORGLA01G0310000, ORGLA03G0186700, EPlOGLG00000038297, ORGLA06G0090800, ORGLA04G0054200, EPlOGLG00000024723, ORGLA03G0019800, EPlOGLG00000012487, EPlOGLG00000011398, ORGLA07G0064200, ORGLA04G0245100, ORGLA04G0075500, ORGLA11G0008900, ORGLA07G0130200, ORGLA07G0170300, ORGLA03G0088800, ORGLA12G0156400, ORGLA03G0010400, EPlOGLG00000019370,
ORGLA01G0313000, ORGLA02G0063000, ORGLA10G0124600, ORGLA04G0084800, EPlOGLG00000034883, EPlOGLG00000017725, ORGLA02G0125600, ORGLA04G0269900, ORGLA05G0088900, ORGLA03G0191700, ORGLA08G0201900, ORGLA04G0076600, ORGLA06G0204000, ORGLA04G0041300, ORGLA05G0142000, ORGLA11G0129500, EPlOGLG00000028013, ORGLA02G0312100, ORGLA06G0055100, ORGLA03G0090100, ORGLA05G0164400, ORGLA08G0219100, ORGLA02G0119400, ORGLA06G0140700, ORGLA03G0163500,
ORGLA03G0199200, ORGLA03G0410000, ORGLA05G0153400, ORGLA06G0091900, EPlOGLG00000016756, ORGLA10G0165400, EPlOGLG00000018796, EPlOGLG00000007039, EPlOGLG00000031386, ORGLA05G0171400, ORGLA02G0012400, ORGLA09G0157600, ORGLA02G0198000, MENG, ORGLA04G0270200, ORGLA08G0157100, ORGLA09G0116700, ORGLA09G0054900, EPlOGLG00000040244, EPlOGLG00000016527, EPlOGLG00000016208, ORGLA09G0090600, MLO, ORGLA06G0110100, ORGLA02G0317300,
ORGLA03G0139900, ORGLA04G0022700, ORGLA05G0218300, ORGLA03G0317300, ORGLA01G0330100, ORGLA10G0082100, ORGLA01G0052900, ORGLA01G0213300, ORGLA02G0258500, ORGLA07G0249400, ORGLA01G0336000, ORGLA01G0309100, ORGLA10G0119300, ORGLA07G0169000, ORGLA04G0099800, ORGLA09G0049800, ORGLA03G0100600, ORGLA03G0156500, ORGLA11G0105900, ORGLA08G0216800, ORGLA02G0311200, ORGLA10G0018900, ORGLA03G0263500, ORGLA04G0233200, ORGLA08G0234400,
ORGLA06G0239500, ORGLA08G0071600, ORGLA03G0370300, ORGLA06G0129700, ORGLA09G0163700, ORGLA03G0008000, EPlOGLG00000036468, ORGLA01G0311600, EPlOGLG00000018862, ORGLA09G0107000, ORGLA02G0335200, ORGLA05G0141100, ORGLA12G0067700, ORGLA04G0157600, ORGLA01G0233000, ORGLA02G0224700, EPlOGLG00000020044, ORGLA05G0035900, ORGLA03G0361200, ORGLA09G0053200, ORGLA08G0230800, ORGLA10G0126200, ORGLA07G0192300, ORGLA04G0164500, EPlOGLG00000009389,
ORGLA02G0001000, ORGLA09G0152100, ORGLA02G0335800, ORGLA06G0006300, EPlOGLG00000040952, ORGLA06G0058400, ORGLA12G0130300, ORGLA01G0296900, ORGLA04G0262300, ORGLA09G0074600, EPlOGLG00000002299, ORGLA03G0086800, ORGLA03G0090200, EPlOGLG00000040481, ORGLA05G0234100, ORGLA11G0045200, ORGLA06G0228700, EPlOGLG00000019426, ORGLA03G0395000, ORGLA11G0168900, ORGLA02G0260000, ORGLA11G0040500, ORGLA12G0089700, ORGLA09G0100200, ORGLA05G0142900,
EPlOGLG00000011883, EPlOGLG00000019239, ORGLA01G0235700, ORGLA03G0173100, ORGLA07G0214500, ORGLA06G0083400, ORGLA07G0204400, EPlOGLG00000036793, ORGLA05G0061600, ORGLA01G0353200, ORGLA01G0077700, EPlOGLG00000032161, EPlOGLG00000016316, ORGLA11G0159700, ORGLA01G0216800, ORGLA11G0221500, ORGLA06G0017100, ORGLA04G0154100, ORGLA08G0171100, ORGLA08G0175800, EPlOGLG00000012481, EPlOGLG00000030677, ORGLA02G0290300, ORGLA08G0211200, EPlOGLG00000037203,
ORGLA11G0117400, ORGLA02G0170800, ORGLA05G0081200, ORGLA03G0343500, ORGLA12G0126300, ORGLA08G0083800, ORGLA09G0013000, ORGLA06G0185700, ORGLA03G0328100, ORGLA09G0108800, ORGLA06G0113000, ORGLA04G0088500, EPlOGLG00000018869, ORGLA12G0112500, ORGLA04G0078900, ORGLA03G0220900, EPlOGLG00000031987, ORGLA09G0138300, ORGLA01G0054400, ORGLA12G0146700, ORGLA01G0068400, ORGLA06G0228900, ORGLA04G0208200, ORGLA01G0249500, EPlOGLG00000027006,
ORGLA03G0015800, ORGLA02G0274900, ORGLA10G0141000, ORGLA12G0060100, ORGLA01G0316100, EPlOGLG00000019365, EPlOGLG00000026342, ORGLA03G0208500, ORGLA08G0190400, ORGLA01G0205900, ORGLA03G0084700, ORGLA05G0108200, ORGLA07G0259900, ORGLA12G0190900, ORGLA09G0096200, ORGLA04G0250700, ORGLA03G0069500, ORGLA06G0187400, ORGLA03G0367200, ORGLA05G0235400, ORGLA11G0029100, ORGLA05G0238900, ORGLA03G0119100, ORGLA01G0356600, EPlOGLG00000036915,
EPlOGLG00000001631, ORGLA11G0022800, ORGLA03G0290200, ORGLA07G0127300, ORGLA04G0243000, ORGLA04G0110600, ORGLA04G0193600, ORGLA01G0357100, ORGLA11G0041600, EPlOGLG00000041007, EPlOGLG00000021454, ORGLA10G0107100, ORGLA05G0184500, EPlOGLG00000010141, ORGLA10G0102700, ORGLA07G0162300, ORGLA03G0250100, EPlOGLG00000038286, ORGLA12G0028400, ORGLA03G0072100, ORGLA07G0227400, ORGLA06G0164500, EPlOGLG00000005766, ORGLA03G0120300, ORGLA05G0159600,
ORGLA06G0041500, ORGLA05G0041500, EPlOGLG00000029531, ORGLA01G0221000, ORGLA01G0185800, ORGLA03G0049500, ORGLA09G0173700, ORGLA05G0180100, ORGLA02G0315200, ORGLA06G0076700, ORGLA09G0087100, ORGLA07G0245200, ORGLA05G0129600, EPlOGLG00000003743, ORGLA03G0348200, ORGLA03G0378000, ORGLA08G0073500, ORGLA08G0215300, ORGLA08G0062900, ORGLA02G0075500, ORGLA01G0072900, ORGLA10G0131400, ORGLA05G0123400, EPlOGLG00000015801, ORGLA02G0098000,
ORGLA03G0336800, ORGLA03G0373800, ORGLA05G0010400, ORGLA09G0162800, ORGLA07G0215700, ORGLA05G0083300, EPlOGLG00000027732, ORGLA04G0106000, EPlOGLG00000027064, EPlOGLG00000011276, EPlOGLG00000007098, ORGLA10G0146200, ORGLA01G0180700, ORGLA03G0081200, ORGLA01G0296100, EPlOGLG00000031350, EPlOGLG00000015878, EPlOGLG00000002272, ORGLA04G0070300, ORGLA03G0123700, ORGLA04G0240200, EPlOGLG00000020467, ORGLA01G0031900, EPlOGLG00000023575, ORGLA03G0018400,
EPlOGLG00000016142, ORGLA06G0074800, ORGLA06G0223000, ORGLA02G0317500, ORGLA09G0164900, ORGLA02G0021300, EPlOGLG00000002278, ORGLA10G0088100, ORGLA02G0072700, ORGLA11G0019200, ORGLA12G0133000, ORGLA03G0134500, ORGLA02G0334300, ORGLA12G0114400, ORGLA08G0084700, ORGLA06G0230300, ORGLA03G0230300, ORGLA01G0063400, EPlOGLG00000018485, ORGLA01G0324100, EPlOGLG00000035571, ORGLA03G0362200, ORGLA01G0358700, ORGLA03G0338200, EPlOGLG00000040975,
EPlOGLG00000027315, ORGLA05G0166000, ORGLA10G0001700, ORGLA04G0085200, ORGLA01G0142500, ORGLA07G0090100, EPlOGLG00000021812, ORGLA11G0213200, ORGLA07G0040400, ORGLA02G0029300, ORGLA08G0173400, ORGLA11G0063800, ORGLA05G0096400, ORGLA01G0300600, ORGLA03G0371100, ORGLA12G0161300, ORGLA03G0357300, ORGLA07G0178100, ORGLA05G0146900, ORGLA04G0219800, ORGLA01G0218300, ORGLA07G0039300, ORGLA11G0175600, ORGLA01G0226400, ORGLA08G0207600,
ORGLA06G0062000, ORGLA01G0234500, ORGLA01G0037300, ORGLA02G0259000, ORGLA12G0135800, EPlOGLG00000022977, ORGLA11G0021900, ORGLA03G0236500, ORGLA07G0196100, ORGLA07G0117400, ORGLA09G0130300, ORGLA11G0021600, ORGLA05G0224100, ORGLA12G0015200, ORGLA03G0144900, ORGLA07G0117000, ORGLA04G0185500, ORGLA07G0153200, ORGLA01G0296700, ORGLA09G0088300, ORGLA02G0099200, ORGLA08G0225500, ORGLA03G0319500, ORGLA03G0110200, ORGLA01G0243700
